EMBL GEMs Corynebacterium pollutisoli VDS: Alanine and Aspartate Metabolism
Organism: Corynebacterium pollutisoli VDS
7 reactions and 8 genes.
The model file names no subsystems; reactions are grouped by the subsystem or pathway that their identifiers have in BiGG, VMH, KEGG or MetaCyc, so a group may be only a fragment of its pathway.

1. Alanine racemase (ALAR), EC 5.1.1.1
   L-Alanine <-> D-Alanine  (cytosol)
   Genes: WP_085549469.1

2. D-Amino acid dehydrogenase (DAAD), EC 1.4.99.1
   D-Alanine + FAD + H2O -> FADH2 + Ammonium + Pyruvate  (cytosol)
   Genes: WP_085549921.1

3. L-alanine transaminase (ALATA_L), EC 2.6.1.2
   2-Oxoglutarate + L-Alanine <-> L-Glutamate + Pyruvate  (cytosol)
   Genes: WP_085550184.1

4. Aspartate transaminase (ASPTA), EC 2.6.1.1
   2-Oxoglutarate + L-Aspartate <-> L-Glutamate + Oxaloacetate  (cytosol)
   Genes: WP_085549239.1 or WP_085550430.1

5. L-asparaginase (ASNN), EC 3.5.1.38
   L-Asparagine + H2O -> L-Aspartate + Ammonium  (cytosol)
   Genes: WP_085548569.1

6. Asparagine synthase (glutamine-hydrolysing) (ASNS1), EC 6.3.5.4
   L-Aspartate + ATP + L-Glutamine + H2O -> AMP + L-Asparagine + L-Glutamate + H+ + Diphosphate  (cytosol)
   Genes: WP_085548529.1

7. L-aspartase (ASPT), EC 4.3.1.1
   L-Aspartate -> Fumarate + Ammonium  (cytosol)
   Genes: WP_085549949.1